Organism: Brassica rapa
Source: MapMan bin assignment (PLAZA 5.0)

Genes assigned to this bin (2):
- BraA10t43612Z
- BraA03t10560Z

MapMan bin: RNA biosynthesis > RNA polymerase II-dependent transcription > RNA polymerase-II phosphorylation/dephosphorylation > group-II phosphatase
Identifier: 15.3.2.3
Parent bin: RNA biosynthesis > RNA polymerase II-dependent transcription > RNA polymerase-II phosphorylation/dephosphorylation
